lipoate biosynthesis and incorporation I

Organism: Olea europaea var. sylvestris
Source: Oeuropaea_sylvestrisCyc enzyme list, placed on PMN pathways by enzyme name (computationally predicted pathway/genome database)

Identifier: PWY0-501
Pathway class: Lipoate Biosynthesis and Salvage
Linked pathways: an octanoyl-[acp] -> palmitate biosynthesis II (bacteria and plants); an octanoyl-[acp] -> palmitate biosynthesis II (bacteria and plants)
Evidence in the reference record: experimental

Summary (from the reference record of this pathway):
In Arabidopsis, elements of the pathway for lipoate biosynthesis appear to be present in both chloroplasts and mitochondria [PMID 12062419]. Lipoate synthase is found in both of these organelles [PMID 9808738, 12062419]. There is also evidence that octanoyl-ACP is produced in spinach [PMID 1988450] and pea [PMID 10671542].

Reactions in order:
1. an octanoyl-[acp] + a [lipoyl-carrier protein]-L-lysine => a [lipoyl-carrier protein] N6-octanoyl-L-lysine + a soluble [acyl-carrier protein] + H+ (EC 2.3.1.181; RXN0-947)
   enzyme: octanoyl transferase, encoded by Oeu007983.1, Oeu015608.1, Oeu019097.1
2. 2 S-adenosyl-L-methionine + a [lipoyl-carrier protein] N6-octanoyl-L-lysine + an [Fe-S] cluster scaffold protein carrying a [4Fe-4S]+2 cluster + 6 H+ + 2 reduced ferredoxin [iron-sulfur] cluster => a [lipoyl-carrier protein]-N6-[(R)-dihydrolipoyl]-L-lysine + 2 5'-deoxyadenosine + 2 L-methionine + an [Fe-S] cluster scaffold protein + 2 S2- + 4 Fe2+ + 2 oxidized ferredoxin [iron-sulfur] cluster (EC 2.8.1.8; RXN0-949)
   enzyme: lipoyl synthase, encoded by Oeu041290.1, Oeu047660.1, Oeu006321.1, Oeu027938.1

Genes (7): Oeu007983.1, Oeu015608.1, Oeu019097.1, Oeu041290.1, Oeu047660.1, Oeu006321.1, Oeu027938.1
